Organism: Eurystomus gularis. Proteins placed by automatic annotation (unreviewed entries).

Member: cholesterol 7-desaturase (EC 1.14.19.21). Genes: Daf36 (EURGUL_R04079, A0A7L4DLS1)
  cholesterol + NADPH + O2 + H(+) = 7-dehydrocholesterol + NADP(+) + 2 H2O [RHEA:45024]
  cholesterol + NADH + O2 + H(+) = 7-dehydrocholesterol + NAD(+) + 2 H2O [RHEA:51644]

Pathway: dafachronic acid biosynthesis (steroid hormone biosynthesis) in Eurystomus gularis.
